Pathway: Cornified envelope formation - Gasterosteus aculeatus (three-spined stickleback)
KEGG pathway gat04382
Organism: Gasterosteus aculeatus (three-spined stickleback) (Eukaryotes > Animals > Fishes > other Teleostei)
Projected from a reference pathway through KEGG orthologs, so not all of it need apply to this organism.
Class: Organismal Systems > Development and regeneration

[Interactions and regulation (reference wiring, genes placed by orthology)]
* Ultra-long-chain omega-hydroxy fatty acid binds 120813972 [KRT2] group (120813972 [KRT2], 120824765 [KRT2], 120828669 [KRT2], 120829043 [KRT2], 120829186 [KRT2], 120834632 [KRT2], 120835431 [KRT2], 120835432 [KRT2], 120835783 [KRT2]).

[Genes]
* sptlc2b (120808145): serine palmitoyltransferase 2b [K00654; EC 2.3.1.50]
* sptlc3 (120820974): serine palmitoyltransferase 3 isoform X1 [K00654; EC 2.3.1.50]
* sptlc1 (120831912): serine palmitoyltransferase 1 [K00654; EC 2.3.1.50]
* 120832783: serine palmitoyltransferase 2-like [K00654; EC 2.3.1.50]
* ugcg (120831739): ceramide glucosyltransferase [K00720; EC 2.4.1.80]
* gba (120810326): lysosomal acid glucosylceramidase [K01201; EC 3.2.1.45]
* furinb (120809446): furin (paired basic amino acid cleaving enzyme) b isoform X1 [K01349; EC 3.4.21.75]
* furina (120833511): furin (paired basic amino acid cleaving enzyme) a [K01349; EC 3.4.21.75]
* 120820505: calpain-1 catalytic subunit-like [K01367; EC 3.4.22.52]
* capn1 (120821247): calpain-1 catalytic subunit [K01367; EC 3.4.22.52]
* 120821752: calpain-2 catalytic subunit-like [K01367; EC 3.4.22.52]
* 120824591: calpain-1 catalytic subunit-like isoform X1 [K01367; EC 3.4.22.52]
* 120832531: calpain-1 catalytic subunit-like [K01367; EC 3.4.22.52]
* 120832532: calpain-A-like isoform X1 [K01367; EC 3.4.22.52]
* blmh (120823017): bleomycin hydrolase [K01372; EC 3.4.22.40]
* padi2 (120835686): protein-arginine deiminase type-2 [K01481; EC 3.5.3.15]
* hal (120809696): histidine ammonia-lyase [K01745; EC 4.3.1.3]
* ppp2r1bb (120817718): serine\/threonine-protein phosphatase 2A 65 kDa regulatory subunit A beta isoform [K03456]
* 120817530: serine\/threonine-protein phosphatase 2A 55 kDa regulatory subunit B beta isoform isoform X1 [K04354]
* 120817983: serine\/threonine-protein phosphatase 2A 55 kDa regulatory subunit B gamma isoform isoform X1 [K04354]
* ppp2r2d (120820694): serine\/threonine-protein phosphatase 2A 55 kDa regulatory subunit B delta isoform [K04354]
* ppp2r2ca (120825611): protein phosphatase 2, regulatory subunit B, gamma a [K04354]
* ppp2r2aa (120830999): serine\/threonine-protein phosphatase 2A 55 kDa regulatory subunit B alpha isoform [K04354]
* 120831805: serine\/threonine-protein phosphatase 2A 55 kDa regulatory subunit B alpha isoform-like [K04354]
* 120817773: serine/threonine-protein phosphatase 2A catalytic subunit alpha isoform-like [K04382; EC 3.1.3.16]
* ppp2cab (120821562): serine/threonine-protein phosphatase 2A catalytic subunit alpha isoform [K04382; EC 3.1.3.16]
* 120830754: serine/threonine-protein phosphatase 2A catalytic subunit beta isoform [K04382; EC 3.1.3.16]
* kdsr (120815680): 3-ketodihydrosphingosine reductase [K04708; EC 1.1.1.102]
* tgm1l1 (120816298): protein-glutamine gamma-glutamyltransferase K [K05619; EC 2.3.2.13]
* 120828969: LOW QUALITY PROTEIN: protein-glutamine gamma-glutamyltransferase 5-like [K05622; EC 2.3.2.13]
* tgm5l (120834581): transglutaminase 5, like isoform X1 [K05622; EC 2.3.2.13]
* tgm8 (120834773): protein-glutamine gamma-glutamyltransferase 2 [K05622; EC 2.3.2.13]
* abca12 (120833727): ATP-binding cassette, subfamily A (ABC1), member 12 [K05646]
* tjp1b (120809555): tight junction protein ZO-1 isoform X1 [K05701]
* 120812329: tight junction protein ZO-1-like isoform X1 [K05701]
* tjp1a (120831136): tight junction protein ZO-1 isoform X1 [K05701]
* cldn12 (120811247): claudin-12 [K06087]
* 120811397: claudin-11-like [K06087]
* cldn15la (120814443): claudin 15-like a [K06087]
* cldnf (120815880): claudin f [K06087]
* 120815892: claudin-4-like [K06087]
* 120815901: claudin-4-like [K06087]
* 120815909: claudin-4-like [K06087]
* 120815919: claudin-4-like [K06087]
* 120815925: claudin-4-like [K06087]
* 120815931: claudin-4-like [K06087]
* 120815936: claudin-9-like [K06087]
* 120816247: claudin-1-like [K06087]
* cldn18 (120816248): claudin-18 [K06087]
* 120820303: claudin-4 [K06087]
* 120820795: claudin-10-like [K06087]
* 120820810: claudin-10-like [K06087]
* 120820819: claudin-10-like [K06087]
* 120821124: claudin-17-like [K06087]
* cldn2 (120821464): claudin-2 isoform X1 [K06087]
* 120821797: claudin-4-like [K06087]
* 120821811: claudin-like protein ZF-A89 [K06087]
* 120821816: claudin-4-like [K06087]
* cldn29 (120821817): claudin-4 isoform X1 [K06087]
* cldn3c (120821819): claudin 3c [K06087]
* 120821820: claudin-4-like [K06087]
* 120821822: claudin-4-like [K06087]
* 120821823: claudin-like protein ZF-A89 [K06087]
* 120821827: claudin-4-like [K06087]
* cldn7b (120822094): claudin-7-B [K06087]
* cldn7a (120822176): claudin-7-A [K06087]
* 120822814: claudin-15-like isoform X1 [K06087]
* cldn15a (120823148): claudin-15a [K06087]
* 120823387: claudin-18-like isoform X1 [K06087]
* cldn34a (120823677): claudin-34 [K06087]
* 120823975: claudin-19 [K06087]
* 120824061: claudin-1-like isoform X1 [K06087]
* 120825840: claudin-9-like [K06087]
* 120826156: claudin-4 [K06087]
* cldn8.2 (120827067): claudin-8 [K06087]
* cldn8.1 (120827075): claudin-8 [K06087]
* cldnk (120828001): claudin k [K06087]
* cldni (120828504): LOW QUALITY PROTEIN: claudin i [K06087]
* 120829037: claudin-3-like [K06087]
* 120829579: claudin-4-like [K06087]
* cldn5a (120830307): LOW QUALITY PROTEIN: claudin 5a [K06087]
* cldn26 (120830731): putative claudin-24 [K06087]
* cldn23.1 (120831571): claudin 23a [K06087]
* 120832671: claudin-20 [K06087]
* cldn11a (120832860): claudin-11a [K06087]
* cldn23l (120833059): claudin-23 [K06087]
* 120833752: claudin-10 [K06087]
* 120833753: claudin-10 [K06087]
* 120833754: claudin-10-like [K06087]
* 120833960: claudin-14-like [K06087]
* cldn19 (120835135): claudin-19 isoform X1 [K06087]
* zgc:154006 (120816388): occludin [K06088]
* si:ch73-61d6.3 (120823854): occludin [K06088]
* oclnb (120830974): occludin b [K06088]
* oclna (120831724): occludin [K06088]
* 120815630: collagen alpha-5(IV) chain-like [K06237]
* 120816318: collagen alpha-4(IV) chain-like [K06237]
* col4a5 (120822433): collagen alpha-5(IV) chain [K06237]
* col4a6 (120822434): LOW QUALITY PROTEIN: collagen alpha-6(IV) chain [K06237]
* col4a3 (120827711): collagen alpha-5(IV) chain [K06237]
* col4a4 (120828200): LOW QUALITY PROTEIN: collagen alpha-4(IV) chain [K06237]
* col4a2 (120833666): collagen alpha-2(IV) chain isoform X1 [K06237]
* col4a1 (120833668): collagen alpha-1(IV) chain isoform X1 [K06237]
* 120815920: laminin, alpha 3/5 [K06240]
* lama5 (120828741): laminin, alpha 3/5 [K06240]
* 120834847: laminin, beta 3 [K06244]
* lamc2 (120816653): laminin, gamma 2 [K06246]
* 120816619: integrin alpha-6-like isoform X1 [K06485]
* itga6a (120834402): integrin alpha-6 isoform X1 [K06485]
* itgb4 (120819821): LOW QUALITY PROTEIN: integrin beta-4 [K06525]
* col17a1b (120820564): collagen type XVII alpha [K07603]
* 120825273: collagen type XVII alpha [K07603]
* 120824719: keratin, type I cytoskeletal 13-like [K07604]
* 120824781: keratin, type I cytoskeletal 18-like isoform X1 [K07604]
* 120825766: keratin, type I cytoskeletal 19-like [K07604]
* krt15 (120825767): keratin, type I cytoskeletal 15 [K07604]
* krt94 (120825768): keratin 94 [K07604]
* krt98 (120825769): keratin 98 [K07604]
* 120826191: keratin, type I cytoskeletal 13-like [K07604]
* 120828052: keratin, type I cytoskeletal 13-like [K07604]
* 120828055: keratin, type I cytoskeletal 13-like [K07604]
* 120828971: LOW QUALITY PROTEIN: keratin, type I cytoskeletal 18-like [K07604]
* krt18a.1 (120829471): keratin, type I cytoskeletal 18 [K07604]
* 120829473: keratin, type I cytoskeletal 18-like [K07604]
* krt1-c5 (120831338): keratin, type 1, gene c5 isoform X1 [K07604]
* si:ch211-243g18.2 (120832259): keratin, type I cytoskeletal 18 isoform X1 [K07604]
* 120835429: keratin, type I cytoskeletal 18-like [K07604]
* 120813972: intermediate filament protein ON3-like [K07605]
* 120824765: keratin, type II cytoskeletal 8-like isoform X1 [K07605]
* 120828669: intermediate filament protein ON3-like [K07605]
* 120829043: keratin, type II cytoskeletal 8-like [K07605]
* 120829186: intermediate filament protein ON3-like [K07605]
* 120834632: keratin, type II cytoskeletal 8-like [K07605]
* 120835431: LOW QUALITY PROTEIN: keratin, type II cytoskeletal 8-like [K07605]
* 120835432: LOW QUALITY PROTEIN: keratin, type II cytoskeletal 8-like [K07605]
* 120835783: keratin, type II cytoskeletal 8-like [K07605]
* zmp:0000001114 (120811115): suppressor of tumorigenicity 14 protein homolog isoform X1 [K08670; EC 3.4.21.109]
* st14a (120819859): ST14 transmembrane serine protease matriptase a [K08670; EC 3.4.21.109]
* 120829850: suppressor of tumorigenicity 14 protein homolog [K08670; EC 3.4.21.109]
* pcsk6 (120832684): proprotein convertase subtilisin/kexin type 6 [K08672; EC 3.4.21.-]
* ephx2 (120818346): bifunctional epoxide hydrolase 2 isoform X1 [K08726; EC 3.3.2.10, 3.1.3.76]
* 120825407: solute carrier family 27 (fatty acid transporter), member 1/4 [K08745; EC 6.2.1.-]
* slc27a1a (120827175): solute carrier family 27 (fatty acid transporter), member 1/4 [K08745; EC 6.2.1.-]
* slc27a4 (120832240): solute carrier family 27 (fatty acid transporter), member 1/4 [K08745; EC 6.2.1.-]
* jupa (120825221): junction plakoglobin a [K10056]
* 120827230: junction plakoglobin-like isoform X1 [K10056]
* elovl1a (120815750): elongation of very long chain fatty acids protein 1a [K10247; EC 2.3.1.199]
* elovl1b (120824449): elongation of very long chain fatty acids protein 1b [K10247; EC 2.3.1.199]
* elovl4b (120808234): elongation of very long chain fatty acids protein 4b [K10249; EC 2.3.1.199]
* elovl4a (120810898): elongation of very long chain fatty acids protein 4a [K10249; EC 2.3.1.199]
* elovl8a (120816429): ELOVL fatty acid elongase 8a [K10249; EC 2.3.1.199]
* 120824450: elongation of very long chain fatty acids protein 4-like [K10249; EC 2.3.1.199]
* 120824452: elongation of very long chain fatty acids protein 4-like [K10249; EC 2.3.1.199]
* dspa (120815807): desmoplakin isoform X1 [K10381]
* dst (120820285): dystonin isoform X1 [K10382]
* evpla (120824865): LOW QUALITY PROTEIN: envoplakin a [K10383]
* evplb (120827535): LOW QUALITY PROTEIN: envoplakin [K10383]
* ppl (120827651): periplakin [K10386]
* 120829668: plakophilin-1 [K10387]
* pkp1b (120834737): plakophilin-1 [K10387]
* plecb (120810556): plectin isoform X1 [K10388]
* ppp2r3c (120832729): serine\/threonine-protein phosphatase 2A regulatory subunit B'' subunit gamma [K11583]
* ppp2r3a (120832902): serine\/threonine-protein phosphatase 2A regulatory subunit B'' subunit alpha isoform X1 [K11583]
* ppp2r3b (120834239): serine\/threonine-protein phosphatase 2A regulatory subunit B'' subunit beta isoform X1 [K11583]
* ppp2r5a (120808007): serine\/threonine-protein phosphatase 2A 56 kDa regulatory subunit alpha isoform isoform X1 [K11584]
* ppp2r5cb (120808199): protein phosphatase 2, regulatory subunit B', gamma b isoform X1 [K11584]
* ppp2r5d (120820641): serine\/threonine-protein phosphatase 2A 56 kDa regulatory subunit delta isoform isoform X1 [K11584]
* ppp2r5b (120821348): serine\/threonine-protein phosphatase 2A 56 kDa regulatory subunit beta isoform [K11584]
* ppp2r5eb (120832847): protein phosphatase 2, regulatory subunit B', epsilon isoform X1 [K11584]
* ppp2r5ca (120832937): serine\/threonine-protein phosphatase 2A 56 kDa regulatory subunit gamma isoform isoform X1 [K11584]
* pkp2 (120817783): plakophilin 2 [K12642]
* abhd5a (120810020): 1-acylglycerol-3-phosphate O-acyltransferase ABHD5 isoform X1 [K13699; EC 2.3.1.51]
* 120826690: 1-acylglycerol-3-phosphate O-acyltransferase ABHD5-like isoform X1 [K13699; EC 2.3.1.51]
* col7a1 (120835260): collagen type VII alpha [K16628]
* gba2 (120822263): LOW QUALITY PROTEIN: non-lysosomal glucosylceramidase [K17108; EC 3.2.1.45]
* s100a10b (120810523): protein S100-A10b [K17274]
* s100a10a (120826669): protein S100-A10a [K17274]
* s100t (120810658): S100 calcium binding protein T [K23758]
* s100a1 (120811007): protein S100-A1 [K23758]
* s100s (120826495): S100 calcium binding protein S isoform X1 [K23758]
* 120826670: ictacalcin-like [K23761]
* 120810660: protein S100-A11-like [K23765]
* s100a11 (120826496): protein S100-A11 [K23765]
* 120813971: uncharacterized protein LOC120813971 [K23767]
* s100v2 (120826489): S100 calcium binding protein V2 isoform X1 [K23767]
* si:ch211-105c13.3 (120810659): protein S100-A16 [K23768]
* s100u (120826494): S100 calcium binding protein U [K23768]
* cers3b (120809008): ceramide synthase 2 [K24622; EC 2.3.1.297, 2.3.1.298]
* kazna (120829040): kazrin [K28344]
* kaznb (120834708): kazrin [K28344]
* pkp3a (120808679): plakophilin 3 [K28841]
* pkp3b (120809862): plakophilin 3 [K28841]
